Thiamine metabolism - Mycoplasmopsis felis
KEGG pathway mfel00730
Organism: Mycoplasmopsis felis (Prokaryotes > Bacteria > Mycoplasmatota > Mycoplasmopsis)
Projected from a reference pathway through KEGG orthologs, so not all of it need apply to this organism.
Class: Metabolism > Metabolism of cofactors and vitamins

Reactions:
  Adenylyl-[sulfur-carrier protein] => Thiocarboxy-[sulfur-carrier protein]. [Enzyme]-S-sulfanylcysteine + Adenylyl-[sulfur-carrier protein] + Reduced acceptor <=> AMP + Thiocarboxy-[sulfur-carrier protein] + [Enzyme]-cysteine + Acceptor (R07461, EC 2.8.1.4). Catalysed by tRNA uracil 4-sulfurtransferase: thiI (JPM2_5470).
  Thiamin monophosphate => Thiamine. Thiamin monophosphate + H2O <=> Thiamine + Orthophosphate (R02135, EC 3.1.3.100). Catalysed by ribosome biogenesis GTPase / thiamine phosphate phosphatase: rsgA (JPM2_1530).
  Thiamin diphosphate => Thiamin monophosphate. Thiamin diphosphate + H2O <=> Thiamin monophosphate + Orthophosphate (R00615, EC 3.6.1.-). Catalysed by ribosome biogenesis GTPase / thiamine phosphate phosphatase: rsgA.
  Thiamin diphosphate => Thiamin triphosphate. Thiamin diphosphate + ADP <=> Thiamin triphosphate + AMP (R11319, EC 2.7.4.3). Catalysed by adenylate kinase: adk (JPM2_0300).
